Vitamin B12 metabolism in Serratia odorifera DSM 4582
Subsystem of AGORA2 Serratia odorifera DSM 4582, a genome-scale metabolic model of Serratia odorifera DSM 4582, version 2.01. It holds 12 reactions and 6 genes.

reaction | equation | compartment | EC | gene rule | PMID
CBIAT: Cobinamide adenyltransferase | ATP + Cobinamide + H+ <-> Adenosyl cobinamide + triphosphate(5-) | cytosol | 2.5.1.17 | HMPREF0758_RS16715 | -
ADOCBIK: Adenosyl cobinamide kinase | Adenosyl cobinamide + ATP -> Adenosyl cobinamide phosphate + ADP + H+ | cytosol | 2.7.1.156 | - | -
ACBIPGT: Adenosyl cobinamide phosphate guanyltransferase | Adenosyl cobinamide phosphate + GTP + H+ -> Adenosine-GDP-cobinamide + Diphosphate | cytosol | 2.7.1.156 | - | -
ADOCBLS: Adenosylcobalamin 5-phosphate synthase | Adenosine-GDP-cobinamide + N1-(alpha-D-ribosyl)-5,6-dimethylbenzimidazole -> Adenosylcobalamin + GMP + H+ | cytosol | 3.1.3.73 | - | -
CPPPGO2: Oxygen Independent coproporphyrinogen-III oxidase | 2 S-Adenosyl-L-methionine + Coproporphyrinogen III -> 2 CO2 + 2 5-Deoxyadenosine + 2 L-methionine + Protoporphyrinogen IX | cytosol | 1.3.99.22 | HMPREF0758_RS06155 | -
PPPGO3: protoporphyrinogen oxidase (anaerobic) | 3 Fumarate + Protoporphyrinogen IX -> Protoporphyrin + 3 Succinate | cytosol | 1.3.3.4 | HMPREF0758_RS07790 | -
CYRDAAT: cob(I)yrinic acid a,c-diamide adenosyltransferase | ATP + Cob(I)yrinate a,c diamide + H+ -> Adenosyl cobyrinate diamide + triphosphate(5-) | cytosol | 2.5.1.17 | HMPREF0758_RS16715 | -
RZ5PP: alpha-ribazole 5-phosphate phosphatase | N1-(5-Phospho-alpha-D-ribosyl)-5,6-dimethylbenzimidazole + H2O -> phosphate + N1-(alpha-D-ribosyl)-5,6-dimethylbenzimidazole | cytosol | 3.1.3.- | - | -
UPP3MT3: S adenosyl L methionine uroporphyrinogen III C methyltransferase | S-Adenosyl-L-methionine + Uroporphyrinogen III <-> S-Adenosyl-L-homocysteine + H+ + Precorrin 1 | cytosol | - | HMPREF0758_RS15355 or HMPREF0758_RS04810 or HMPREF0758_RS02095 | -
P1CM: S adenosyl L methionine precorrin 1 C methyltransferase | S-Adenosyl-L-methionine + Precorrin 1 <-> S-Adenosyl-L-homocysteine + dihydrosirohydrochlorin | cytosol | - | HMPREF0758_RS15355 or HMPREF0758_RS02095 or HMPREF0758_RS04810 | -
SHCHD2: sirohydrochlorin dehydrogenase (NAD) | dihydrosirohydrochlorin + NAD+ -> H+ + NADH + sirohydrochlorin | cytosol | 1.3.1.76, 2.1.1.107 | - | -
SHCHF: sirohydrochlorin ferrochelatase | Fe2+ + sirohydrochlorin -> 3 H+ + Siroheme | cytosol | 2.1.1.107, 1.3.1.76, 4.99.1.4 | HMPREF0758_RS15355 or HMPREF0758_RS04810 or HMPREF0758_RS02095 | -

Genes: HMPREF0758_RS16715, HMPREF0758_RS06155, HMPREF0758_RS15355, HMPREF0758_RS02095, HMPREF0758_RS04810, HMPREF0758_RS07790